Organism: Capsulimonas corticalis AX-7, genome GCF_003574315.2 (Other_Bacteria); 6 of 7 orthologous groups of one pathway present.

- SsuD, Pyrimidine monooxygenase RutA (COG2141; EC 1.14.99.46): D5261_RS11780 (WP_119321225.1, 396 aa), D5261_RS11785 (WP_119321226.1, 401 aa), D5261_RS11810 (WP_119321230.1, 460 aa), D5261_RS12200 (WP_119321298.1, 347 aa), D5261_RS15900 (WP_119320344.1, 341 aa)
  (1) uracil + FMNH2 + NADH + O2 = (Z)-3-ureidoacrylate + FMN + NAD(+) + H2O + H(+). (2) thymine + FMNH2 + NADH + O2 = (Z)-2-methylureidoacrylate + FMN + NAD(+) + H2O + H(+)
- PncA, Ureidoacrylate amidohydrolase (COG1335; EC 3.5.1.110): D5261_RS00470 (WP_119320000.1, 265 aa), D5261_RS08200 (WP_119322585.1, 193 aa), D5261_RS18460 (WP_119323341.1, 210 aa), D5261_RS20105 (WP_119324562.1, 187 aa), D5261_RS29140 (WP_119322948.1, 222 aa), D5261_RS30645 (WP_119321579.1, 218 aa)
  (1) (Z)-3-ureidoacrylate + H2O + H(+) = (Z)-3-aminoacrylate + NH4(+) + CO2. (2) (Z)-2-methylureidoacrylate + H2O + H(+) = (Z)-2-methylaminoacrylate + NH4(+) + CO2
- RidA, Enamine deaminase RidA (COG0251; EC 3.5.99.10): D5261_RS23770 (WP_119319635.1, 130 aa)
  (1) 2-iminobutanoate + H2O = 2-oxobutanoate + NH4(+). (2) 2-iminopropanoate + H2O = pyruvate + NH4(+)
- NfnB, Malonic semialdehyde reductase (COG0778; EC 1.1.1.298): D5261_RS04700 (WP_119320920.1, 204 aa), D5261_RS06030 (WP_119321152.1, 203 aa), D5261_RS06715 (WP_119324480.1, 210 aa)
  3-hydroxypropanoate + NADP(+) = 3-oxopropanoate + NADPH + H(+)
- YdfG, 3-hydroxy acid dehydrogenase (COG4221; 1.1.1.298;EC 1.1.1.381): D5261_RS01210 (WP_119320135.1, 279 aa), D5261_RS05385 (WP_119321033.1, 248 aa), D5261_RS11340 (WP_119323618.1, 242 aa), D5261_RS24920 (WP_119319428.1, 257 aa)
  3-hydroxypropanoate + NADP(+) = 3-oxopropanoate + NADPH + H(+); L-allo-threonine + NADP(+) = aminoacetone + CO2 + NADPH
- RutF, NADH-flavin reductase (COG1853; EC 1.5.1.42): D5261_RS15800 (WP_119320363.1, 209 aa), D5261_RS29825 (WP_119322817.1, 200 aa)
  FMNH2 + NAD(+) = FMN + NADH + 2 H(+)
Not found in this genome: UraA (COG2233)

Pathway or system: Pyrimidine degradation.
